Dorso-ventral axis formation - Perognathus longimembris pacificus (Pacific pocket mouse)
KEGG pathway plop04320
Organism: Perognathus longimembris pacificus (Pacific pocket mouse) (Eukaryotes > Animals > Mammals > Rodents)
Derived from the reference map by orthology, which does not show that the pathway is active here.
Class: Organismal Systems > Development and regeneration

Interactions and regulation (reference wiring, genes placed by orthology)
* Key: -> activation, -| inhibition, => induced expression, =| repressed expression, --- binding, -+- dissociation, ..> indirect effect, -/- lost interaction, ... state change.
* Egfr -> Grb2
* Sos1/Sos2 --- Grb2
* Kras --- Grb2
* Kras -> Braf
* Braf phosphorylates Map2k1
* Map2k1 phosphorylates Mapk3/Mapk1
* Mapk3/Mapk1 phosphorylates Ets1
* Mapk3/Mapk1 -| Etv6

Genes
* Spire2 (125358165): spire [K02098]
* Spire1 (125364164): spire [K02098]
* Piwil2 (125339459): piwi-like protein 2 isoform X1 [K02156]
* Piwil1 (125347987): piwi-like protein 1 [K02156]
* Piwil4 (125349710): piwi-like protein 4 isoform X1 [K02156]
* Fmn2 (125359883): formin-2 [K02184]
* Notch1 (125351174): Notch 1 [K02599]
* Cpeb4 (125342091): cytoplasmic polyadenylation element-binding protein [K02602]
* Cpeb3 (125346277): cytoplasmic polyadenylation element-binding protein [K02602]
* Cpeb2 (125365049): cytoplasmic polyadenylation element-binding protein [K02602]
* Cpeb1 (125368480): cytoplasmic polyadenylation element-binding protein [K02602]
* Ets1 (125349488): protein C-ets-1 isoform X1 [K02678]
* Sos1 (125356532): son of sevenless homolog 1 isoform X1 [K03099]
* Sos2 (125363420): son of sevenless homolog 2 isoform X1 [K03099]
* Etv6 (125342742): LOW QUALITY PROTEIN: transcription factor ETV6 [K03211]
* Egfr (125346757): epidermal growth factor receptor isoform X1 [K04361; EC 2.7.10.1]
* Grb2 (125365698): growth factor receptor-bound protein 2 isoform X1 [K04364]
* Braf (125347225): serine/threonine-protein kinase B-raf isoform X1 [K04365; EC 2.7.11.1]
* Map2k1 (125340362): dual specificity mitogen-activated protein kinase kinase 1 [K04368; EC 2.7.12.2]
* Mapk3 (125340801): mitogen-activated protein kinase 3 [K04371; EC 2.7.11.24]
* Mapk1 (125349325): mitogen-activated protein kinase 1 [K04371; EC 2.7.11.24]
* Kras (125342925): GTPase KRas isoform X1 [K07827]
* Notch2 (125355486): Notch 2 [K20994]
* Notch3 (125348868): Notch 3 [K20995]
* Notch4 (125352735): Notch 4 [K20996]
